Organism: Streptococcus hyointestinalis. Proteins placed by automatic annotation (unreviewed entries).

Member: acyl phosphate:glycerol-3-phosphate acyltransferase (EC 2.3.1.275). Genes: plsY (NCTC12224_01324, A0A380K838)
  an acyl phosphate + sn-glycerol 3-phosphate = a 1-acyl-sn-glycero-3-phosphate + phosphate [RHEA:34075]
Member: phosphate acyltransferase (EC 2.3.1.274). Genes: plsX (NCTC12224_00422, A0A380K625)
  a fatty acyl-[ACP] + phosphate = an acyl phosphate + holo-[ACP] [RHEA:42292]

Pathway: phospholipid metabolism (lipid metabolism) in Streptococcus hyointestinalis.
